Organism: Crocosphaera subtropica ATCC 51142, genome GCF_000017845.1 (Cyanobacteriota); 6 of 8 orthologous groups of one pathway present.

- UbiE, Ubiquinone/menaquinone biosynthesis C-methylase UbiE/MenG (COG2226): CCE_RS00645 (WP_009543071.1, 262 aa), CCE_RS02200 (WP_009546544.1, 250 aa), CCE_RS02490 (WP_009546601.1, 479 aa), CCE_RS02495 (WP_009546602.1, 242 aa), CCE_RS03035 (WP_009547805.1, 316 aa), CCE_RS03310 (WP_009545937.1, 359 aa), CCE_RS03655 (WP_024750220.1, 241 aa), CCE_RS03970 (WP_009546070.1, 246 aa), CCE_RS10070 (WP_024750299.1, 307 aa), CCE_RS10205 (WP_009546903.1, 209 aa), CCE_RS10435 (WP_009546950.1, 370 aa), CCE_RS11940 (WP_009544785.1, 204 aa), CCE_RS12160 (WP_024750318.1, 243 aa), CCE_RS12925 (WP_009544583.1, 328 aa), CCE_RS13140 (WP_009544538.1, 207 aa), CCE_RS14140 (WP_009547702.1, 249 aa), CCE_RS14555 (WP_012362063.1, 2539 aa), CCE_RS16255 (WP_009545389.1, 249 aa), CCE_RS17790 (WP_009545081.1, 275 aa), CCE_RS19490 (WP_009543793.1, 216 aa), CCE_RS19595 (WP_009543772.1, 271 aa), CCE_RS20235 (WP_009543640.1, 396 aa), CCE_RS20520 (WP_009543585.1, 363 aa)
- CypX, Cytochrome P450 (COG2124; EC 1.14.14.46): CCE_RS03315 (WP_009545938.1, 457 aa), CCE_RS04865 (WP_009547079.1, 418 aa), CCE_RS12540 (WP_009544662.1, 459 aa), CCE_RS12780 (WP_009544613.1, 448 aa), CCE_RS17625 (WP_009545115.1, 441 aa), CCE_RS18100 (WP_009547190.1, 461 aa), CCE_RS20760 (WP_009543531.1, 454 aa)
  a C2-C8-saturated long-chain fatty acyl-[ACP] + 2 reduced [flavodoxin] + 3 O2 = 6-carboxyhexanoyl-[ACP] + a fatty aldehyde + 2 oxidized [flavodoxin] + 3 H2O + 3 H(+)
- BioF, 7-keto-8-aminopelargonate synthetase (COG0156; EC 2.3.1.47): CCE_RS19605 (WP_009543770.1, 393 aa)
  6-carboxyhexanoyl-[ACP] + L-alanine + H(+) = (8S)-8-amino-7-oxononanoate + holo-[ACP] + CO2
- BioD, Dethiobiotin synthetase (COG0132; EC 6.3.3.3): CCE_RS16605 (WP_009545318.1, 221 aa)
  (7R,8S)-7,8-diammoniononanoate + CO2 + ATP = (4R,5S)-dethiobiotin + ADP + phosphate + 3 H(+)
- BioB, Biotin synthase (COG0502; EC 2.8.1.6): CCE_RS20485 (WP_009543592.1, 382 aa)
  (4R,5S)-dethiobiotin + (sulfur carrier)-SH + 2 reduced [2Fe-2S]-[ferredoxin] + 2 S-adenosyl-L-methionine = (sulfur carrier)-H + biotin + 2 5'-deoxyadenosine + 2 L-methionine + 2 oxidized [2Fe-2S]-[ferredoxin]
- BirA2, Biotin-protein ligase (COG0340; EC 6.3.4.15): CCE_RS08390 (WP_009545588.1, 259 aa)
  biotin + L-lysyl-[protein] + ATP = N(6)-biotinyl-L-lysyl-[protein] + AMP + diphosphate + H(+)
Not found in this genome: BioW (COG1424), BioA (COG0161)

Pathway or system: Biotin biosynthesis.
